# Cell cycle organisation > mitosis and meiosis > chromatin condensation > condensin I complex > component CAP-G

Organism: Musa acuminata
Source: MapMan bin assignment (PLAZA 5.0)

Genes assigned to this bin (1):
- Ma09_g15330

Identifier: 13.3.1.2.2
Parent bin: Cell cycle organisation > mitosis and meiosis > chromatin condensation > condensin I complex
